Salmonella enterica subsp. diarizonae 11-01854

Carbohydrate-active enzymes of this genome, by CAZy family (locus or protein name [GenBank protein]).
Taxonomy ID: 59204
Lineage: cellular organisms; Bacteria; Pseudomonadati; Pseudomonadota; Gammaproteobacteria; Enterobacterales; Enterobacteriaceae; Salmonella; Salmonella enterica
Glycoside Hydrolases (GH) in 62 proteins; GlycosylTransferases (GT) in 44 proteins; Polysaccharide Lyases (PL) in 2 proteins; Carbohydrate Esterases (CE) in 4 proteins; Carbohydrate-Binding Modules (CBM) in 12 proteins

GH1 (3): UQ49_19235 [ANA31004.1]; UQ49_00365 [ANA27633.1]; UQ49_06980 [ANA28795.1]
GH2 (2): UQ49_19725 [ANA31088.1]; UQ49_05115 (LacZ) [ANA28457.1]
GH3 (2): UQ49_09935 [ANA29326.1]; UQ49_15390 [ANA30296.1]
GH4 (3): UQ49_02660 [ANA28037.1]; UQ49_07890 [ANA28953.1]; UQ49_10590 [ANA29443.1]
GH8 (1): UQ49_22085 [ANA31523.1]
GH13 (5): UQ49_12630 [ANA31706.1]; UQ49_22290 (MalS) [ANA31561.1]; UQ49_03400 [ANA28160.1]; UQ49_11935 [ANA29691.1]; UQ49_14330 [ANA30107.1]
GH18+CBM5 (1): UQ49_04475 [ANA28337.1]
GH19 (1): UQ49_11890 [ANA29683.1]
GH19+CBM73 (1): UQ49_05420 [ANA28514.1]
GH23 (5): UQ49_19545 (MltC) [ANA31064.1]; UQ49_17360 [ANA30660.1]; UQ49_18275 [ANA30822.1]; UQ49_04330 [ANA28311.1]; UQ49_13380 [ANA29941.1]
GH23+CBM50+CBM50 (1): UQ49_05545 (MltD) [ANA28533.1]
GH24 (2): UQ49_22025 (fragment) [ANA31511.1]; UQ49_15775 [ANA30367.1]
GH31 (3): UQ49_00280 [ANA27620.1]; UQ49_08220 [ANA29014.1]; UQ49_01425 [ANA27812.1]
GH33 (2): UQ49_15730 [ANA30359.1]; UQ49_10260 [ANA29383.1]
GH37 (2): UQ49_22015 (TreF) [ANA31509.1]; UQ49_13365 (TreA) [ANA29938.1]
GH43 (1): UQ49_05050 [ANA28444.1]
GH65 (1): UQ49_12595 [ANA31705.1]
GH73 (3): UQ49_22285 [ANA31560.1]; UQ49_09805 (FlgJ) [ANA29301.1]; UQ49_11790 [ANA29665.1]
GH77 (1): UQ49_21610 (MalQ) [ANA31434.1]
GH102 (1): UQ49_18870 (MltA) [ANA30935.1]
GH103 (1): UQ49_18050 [ANA30778.1]
GH105 (3): UQ49_13265 [ANA31714.1]; UQ49_14065 [ANA30059.1]; UQ49_03960 [ANA28248.1]
GH108 (2): UQ49_13740 [ANA30003.1]; UQ49_04465 [ANA28335.1]
GH154 (2): UQ49_13250 [ANA29916.1]; UQ49_03955 [ANA28247.1]
GH186 (2): UQ49_09645 (MdoG) [ANA29270.1]; UQ49_12280 (MdoD) [ANA29748.1]
GHnc (6): UQ49_22900 [ANA31880.1]; UQ49_22535 [ANA31813.1]; UQ49_00460 [ANA31584.1]; UQ49_22985 [ANA31908.1]; UQ49_03810 [ANA28226.1]; UQ49_09885 [ANA29317.1]
GT1 (1): UQ49_17755 [ANA30728.1]
GT2 (10): UQ49_07660 [ANA28917.1]; UQ49_22095 (BcsA) [ANA31525.1]; UQ49_10120 [ANA29360.1]; UQ49_00070 [ANA27580.1]; UQ49_15130 [ANA30247.1]; UQ49_07680 [ANA28921.1]; UQ49_09650 [ANA29271.1]; UQ49_16000 [ANA30410.1]; UQ49_15015 [ANA30224.1]; UQ49_15150 [ANA30251.1]
GT4 (8): UQ49_15075 [ANA30236.1]; UQ49_13780 [ANA30008.1]; UQ49_07665 [ANA28918.1]; UQ49_00150 [ANA27594.1]; UQ49_00105 [ANA27587.1]; UQ49_15140 [ANA30249.1]; UQ49_00130 [ANA27592.1]; UQ49_15105 [ANA30242.1]
GT5 (1): UQ49_21650 (GlgA) [ANA31442.1]
GT8 (2): UQ49_00125 [ANA27591.1]; UQ49_00120 [ANA27590.1]
GT9 (3): UQ49_00090 [ANA27584.1]; UQ49_00155 [ANA27595.1]; UQ49_00095 [ANA27585.1]
GT19 (1): UQ49_05400 (LpxB) [ANA28510.1]
GT20 (1): UQ49_14150 [ANA30076.1]
GT26 (1): UQ49_01045 [ANA27751.1]
GT28 (1): UQ49_04945 (MurG) [ANA28423.1]
GT30 (1): UQ49_00160 [ANA27596.1]
GT35 (2): UQ49_21615 [ANA31435.1]; UQ49_21645 [ANA31441.1]
GT51 (4): UQ49_17190 [ANA30627.1]; UQ49_20680 (MtgA) [ANA31261.1]; UQ49_05240 (MrcB) [ANA28478.1]; UQ49_21510 (MrcA) [ANA31415.1]
GT56 (1): UQ49_01035 [ANA27749.1]
GT73 (1): UQ49_00110 [ANA27588.1]
GT83 (1): UQ49_16015 (ArnT) [ANA30413.1]
GT119 (2): UQ49_04940 [ANA28422.1]; UQ49_07300 [ANA28858.1]
GT120 (1): UQ49_01040 [ANA27750.1]
GT121 (1): UQ49_00100 [ANA27586.1]
GT122 (1): UQ49_15020 [ANA30225.1]
PL8 (2): UQ49_06910 [ANA28782.1]; UQ49_03945 [ANA28245.1]
CE8 (1): UQ49_07965 [ANA28966.1]
CE9 (2): UQ49_07470 (NagA) [ANA28882.1]; UQ49_20360 [ANA31205.1]
CE11 (1): UQ49_04975 (LpxC) [ANA28429.1]
CBM34+GH13 (1): UQ49_06300 [ANA28667.1]
CBM48+GH13 (4): UQ49_11930 [ANA29690.1]; UQ49_21665 [ANA31445.1]; UQ49_11940 [ANA29692.1]; UQ49_21660 [ANA31444.1]
CBM50 (4): UQ49_17865 [ANA30747.1]; UQ49_18570 (NlpD) [ANA30877.1]; UQ49_13970 [ANA30042.1]; UQ49_19165 [ANA30990.1]